D-glucarate degradation in Tamaricihabitans halophyticus

Class: Carbohydrate acid metabolism. Proteins placed by automatic annotation (unreviewed entries).

Sub-pathway: 2,5-dioxopentanoate from D-glucarate
Step 2 of 2: 5-dehydro-4-deoxyglucarate dehydratase (EC 4.2.1.41). Genes: EV191_10876 (A0A4R2QKM2)
  5-dehydro-4-deoxy-D-glucarate + H(+) = 2,5-dioxopentanoate + CO2 + H2O [RHEA:24608]
